L-methionine biosynthesis via de novo pathway in Klebsiella aerogenes KCTC 2190

Class: Amino-acid biosynthesis. Proteins placed by automatic annotation (unreviewed entries).

Sub-pathway: L-homoserine from L-aspartate
Step 1 of 3: aspartate kinase (EC 2.7.2.4). Genes: EAE_08340 (A0A0H3FQ06)
  L-aspartate + ATP = 4-phospho-L-aspartate + ADP [RHEA:23776]
Step 1 of 3: aspartate kinase (EC 2.7.2.4); homoserine dehydrogenase (EC 1.1.1.3). Genes: thrA (EAE_10685, A0A0H3FRF4), metL (EAE_07600, A0A0H3FUH8)
  L-aspartate + ATP = 4-phospho-L-aspartate + ADP [RHEA:23776]
  L-homoserine + NAD(+) = L-aspartate 4-semialdehyde + NADH + H(+) [RHEA:15757]
  L-homoserine + NADP(+) = L-aspartate 4-semialdehyde + NADPH + H(+) [RHEA:15761]
Step 2 of 3: aspartate-semialdehyde dehydrogenase (EC 1.2.1.11). Genes: asd (EAE_05400, A0A0H3FKW7)
  L-aspartate 4-semialdehyde + phosphate + NADP(+) = 4-phospho-L-aspartate + NADPH + H(+) [RHEA:24284]

Sub-pathway: L-methionine from L-homocysteine (MetE route)
Step 1 of 1: 5-methyltetrahydropteroyltriglutamate--homocysteine S-methyltransferase (EC 2.1.1.14). Genes: metE (EAE_07975, A0A0H3FUQ3)
  5-methyltetrahydropteroyltri-L-glutamate + L-homocysteine = tetrahydropteroyltri-L-glutamate + L-methionine [RHEA:21196]

Sub-pathway: L-methionine from L-homocysteine (MetH route)
Step 1 of 1: methionine synthase (EC 2.1.1.13). Genes: metH (EAE_08275, A0A0H3FUW4)
  (6S)-5-methyl-5,6,7,8-tetrahydrofolate + L-homocysteine = (6S)-5,6,7,8-tetrahydrofolate + L-methionine [RHEA:11172]

Sub-pathway: O-succinyl-L-homoserine from L-homoserine
Step 1 of 1: homoserine O-succinyltransferase (EC 2.3.1.46). Genes: metAS (EAE_08250, A0A0H3FUW0)
  L-homoserine + succinyl-CoA = O-succinyl-L-homoserine + CoA [RHEA:22008]
